Folate biosynthesis - Leptothrix cholodnii
KEGG pathway lch00790
Organism: Leptothrix cholodnii (Prokaryotes > Bacteria > Betaproteobacteria > Leptothrix)
Genes are placed on KEGG's reference pathway by orthology. The organism may not use every step.
Class: Metabolism > Metabolism of cofactors and vitamins

[Tetrahydrofolate biosynthesis, GTP => THF (module M00126, complete in this genome)]
(1) GTP => Formamidopyrimidine nucleoside triphosphate. GTP + H2O <=> Formamidopyrimidine nucleoside triphosphate (R00428, EC 3.5.4.16). Catalysed by GTP cyclohydrolase IA: Lcho_1830.
(2) Formamidopyrimidine nucleoside triphosphate => 2,5-Diaminopyrimidine nucleoside triphosphate. Formamidopyrimidine nucleoside triphosphate + H2O <=> 2,5-Diaminopyrimidine nucleoside triphosphate + Formate (R05046, EC 3.5.4.16). Catalysed by GTP cyclohydrolase IA: Lcho_1830.
(3) 2,5-Diaminopyrimidine nucleoside triphosphate <=> 2,5-Diamino-6-(5'-triphosphoryl-3',4'-trihydroxy-2'-oxopentyl)-amino-4-oxopyrimidine (R05048, EC 3.5.4.16). Catalysed by GTP cyclohydrolase IA: Lcho_1830.
(4) 2,5-Diamino-6-(5'-triphosphoryl-3',4'-trihydroxy-2'-oxopentyl)-amino-4-oxopyrimidine => 7,8-Dihydroneopterin 3'-triphosphate. 7,8-Dihydroneopterin 3'-triphosphate + H2O <=> 2,5-Diamino-6-(5'-triphosphoryl-3',4'-trihydroxy-2'-oxopentyl)-amino-4-oxopyrimidine (R04639, EC 3.5.4.16). Catalysed by GTP cyclohydrolase IA: Lcho_1830.
(5) 7,8-Dihydroneopterin 3'-triphosphate => Dihydroneopterin phosphate. 7,8-Dihydroneopterin 3'-triphosphate + H2O <=> Dihydroneopterin phosphate + Diphosphate (R04638, EC 3.6.1.67). Catalysed by dihydroneopterin triphosphate diphosphatase: Lcho_4015.
(6) Dihydroneopterin phosphate => 7,8-Dihydroneopterin. Reaction R04621. No gene is listed for this step.
Alternative to steps 5-6: 7,8-Dihydroneopterin 3'-triphosphate => 7,8-Dihydroneopterin. 7,8-Dihydroneopterin 3'-triphosphate + 3 H2O <=> 7,8-Dihydroneopterin + 3 Orthophosphate (R04620, EC 3.1.3.1). Catalysed by alkaline phosphatase D: Lcho_0946, Lcho_3609.
(7) 7,8-Dihydroneopterin => 6-(Hydroxymethyl)-7,8-dihydropterin. 7,8-Dihydroneopterin <=> Glycolaldehyde + 6-(Hydroxymethyl)-7,8-dihydropterin (R03504, EC 4.1.2.25). Catalysed by 7,8-dihydroneopterin aldolase/epimerase/oxygenase: Lcho_0102, Lcho_3146.
(8) 6-(Hydroxymethyl)-7,8-dihydropterin => 6-Hydroxymethyl-7,8-dihydropterin diphosphate. ATP + 6-(Hydroxymethyl)-7,8-dihydropterin <=> AMP + 6-Hydroxymethyl-7,8-dihydropterin diphosphate (R03503, EC 2.7.6.3). Catalysed by 2-amino-4-hydroxy-6-hydroxymethyldihydropteridine diphosphokinase: Lcho_0676.
(9) From the product of step 7: 6-(Hydroxymethyl)-7,8-dihydropterin => Dihydropteroate. 6-(Hydroxymethyl)-7,8-dihydropterin + 4-Aminobenzoate <=> Dihydropteroate + H2O (R03066, EC 2.5.1.15). Catalysed by dihydropteroate synthase: Lcho_2816.
(10) From the product of step 8: 6-Hydroxymethyl-7,8-dihydropterin diphosphate => Dihydropteroate. 6-Hydroxymethyl-7,8-dihydropterin diphosphate + 4-Aminobenzoate <=> Diphosphate + Dihydropteroate (R03067, EC 2.5.1.15). Catalysed by dihydropteroate synthase: Lcho_2816.
(11) Dihydropteroate => Dihydrofolate. ATP + Dihydropteroate + L-Glutamate <=> ADP + Orthophosphate + Dihydrofolate (R02237, EC 6.3.2.12, 6.3.2.17). Catalysed by dihydrofolate synthase / folylpolyglutamate synthase: Lcho_1685.
(12) Dihydrofolate <=> Tetrahydrofolate. Tetrahydrofolate + NAD+ <=> Dihydrofolate + NADH + H+ (R00936, EC 1.5.1.3). Catalysed by dihydrofolate reductase: Lcho_1259. Alternatively: Tetrahydrofolate + NADP+ <=> Dihydrofolate + NADPH + H+ (R00939, EC 1.5.1.3). Catalysed by dihydrofolate reductase: Lcho_1259.

[PreQ1 biosynthesis, GTP => 7-Aminomethyl-7-deazaguanine (module M00988, partly present)]
(1) GTP => Formamidopyrimidine nucleoside triphosphate. Reaction R00428 (Lcho_1830), as in step 1 of module M00126.
(2) Formamidopyrimidine nucleoside triphosphate => 2,5-Diaminopyrimidine nucleoside triphosphate. Reaction R05046 (Lcho_1830), as in step 2 of module M00126.
(3) 2,5-Diaminopyrimidine nucleoside triphosphate => 2,5-Diamino-6-(5'-triphosphoryl-3',4'-trihydroxy-2'-oxopentyl)-amino-4-oxopyrimidine. Reaction R05048 (Lcho_1830), as in step 3 of module M00126.
(4) 2,5-Diamino-6-(5'-triphosphoryl-3',4'-trihydroxy-2'-oxopentyl)-amino-4-oxopyrimidine => 7,8-Dihydroneopterin 3'-triphosphate. Reaction R04639 (Lcho_1830), as in step 4 of module M00126.
(5) 7,8-Dihydroneopterin 3'-triphosphate => 6-Carboxy-5,6,7,8-tetrahydropterin. Reaction R09959. No gene is listed for this step.
(6) 6-Carboxy-5,6,7,8-tetrahydropterin => 7-Carboxy-7-carbaguanine. Reaction R10002. No gene is listed for this step.
(7) 7-Carboxy-7-carbaguanine => 7-Cyano-7-carbaguanine. 2 ATP + Ammonia + 7-Carboxy-7-carbaguanine <=> 2 AMP + 2 Diphosphate + 7-Cyano-7-carbaguanine (R09978, EC 6.3.4.20). Catalysed by 7-cyano-7-deazaguanine synthase: Lcho_4006.
(8) 7-Cyano-7-carbaguanine => 7-Aminomethyl-7-carbaguanine. 7-Aminomethyl-7-carbaguanine + 2 NADP+ <=> 7-Cyano-7-carbaguanine + 2 NADPH + 2 H+ (R07605, EC 1.7.1.13). Catalysed by 7-cyano-7-deazaguanine reductase: Lcho_2106.

[Further reactions]
GTP => 2,5-Diamino-6-(5-phospho-D-ribosylamino)pyrimidin-4(3H)-one. GTP + 4 H2O <=> Formate + 2,5-Diamino-6-(5-phospho-D-ribosylamino)pyrimidin-4(3H)-one + 2 Orthophosphate (R00425, EC 3.5.4.25). Catalysed by GTP cyclohydrolase II: Lcho_2161, Lcho_2489; 3,4-dihydroxy 2-butanone 4-phosphate synthase / GTP cyclohydrolase II: Lcho_2489, Lcho_0855, Lcho_2935.
GTP => (8S)-3',8-Cyclo-7,8-dihydroguanosine 5'-triphosphate. GTP + S-Adenosyl-L-methionine + Reduced acceptor <=> (8S)-3',8-Cyclo-7,8-dihydroguanosine 5'-triphosphate + 5'-Deoxyadenosine + L-Methionine + Acceptor (R09394, EC 4.1.99.22). Catalysed by GTP 3',8-cyclase: Lcho_2292.
(8S)-3',8-Cyclo-7,8-dihydroguanosine 5'-triphosphate => Precursor Z. (8S)-3',8-Cyclo-7,8-dihydroguanosine 5'-triphosphate + H2O <=> Precursor Z + Diphosphate (R11372, EC 4.6.1.17). Catalysed by cyclic pyranopterin monophosphate synthase: Lcho_0491.
7,8-Dihydroneopterin => 7,8-Dihydroxanthopterin. 7,8-Dihydroneopterin + Oxygen <=> 7,8-Dihydroxanthopterin + Formate + Glycolaldehyde (R11037, EC 1.13.11.81). Catalysed by 7,8-dihydroneopterin aldolase/epimerase/oxygenase: Lcho_0102, Lcho_3146.
7,8-Dihydroneopterin <=> 7,8-Dihydromonapterin (R11073, EC 5.1.99.8). Catalysed by 7,8-dihydroneopterin aldolase/epimerase/oxygenase: Lcho_0102, Lcho_3146.
Dihydrofolate <=> Folate. Dihydrofolate + NAD+ <=> Folate + NADH + H+ (R02235, EC 1.5.1.3). Catalysed by dihydrofolate reductase: Lcho_1259.
Folate => Tetrahydrofolate. Tetrahydrofolate + 2 NAD+ <=> Folate + 2 NADH + 2 H+ (R00937, EC 1.5.1.3). Catalysed by dihydrofolate reductase: Lcho_1259.
Tetrahydrofolate <=> THF-L-glutamate. ATP + Tetrahydrofolate + L-Glutamate <=> ADP + Orthophosphate + THF-L-glutamate (R00942, EC 6.3.2.17). Catalysed by dihydrofolate synthase / folylpolyglutamate synthase: Lcho_1685.
Folate => Tetrahydrofolate. Tetrahydrofolate + 2 NADP+ <=> Folate + 2 NADPH + 2 H+ (R00940, EC 1.5.1.3). Catalysed by dihydrofolate reductase: Lcho_1259.
Dihydrofolate <=> Folate. Dihydrofolate + NADP+ <=> Folate + NADPH + H+ (R02236, EC 1.5.1.3). Catalysed by dihydrofolate reductase: Lcho_1259.
Tetrahydrobiopterin => 4a-Hydroxytetrahydrobiopterin. L-Phenylalanine + Tetrahydrobiopterin + Oxygen <=> L-Tyrosine + 4a-Hydroxytetrahydrobiopterin (R07211, EC 1.14.16.1). Catalysed by phenylalanine-4-hydroxylase: Lcho_2046.
4a-Hydroxytetrahydrobiopterin => Dihydrobiopterin. 4a-Hydroxytetrahydrobiopterin <=> Dihydrobiopterin + H2O (R04734, EC 4.2.1.96). Catalysed by 4a-hydroxytetrahydrobiopterin dehydratase: Lcho_0180, Lcho_2045.
7,8-Dihydrobiopterin => Tetrahydrobiopterin. Tetrahydrobiopterin + NADP+ <=> 7,8-Dihydrobiopterin + NADPH + H+ (R11765, EC 1.5.1.3). Catalysed by dihydrofolate reductase: Lcho_1259.
Chorismate => 4-Amino-4-deoxychorismate. Chorismate + L-Glutamine <=> 4-Amino-4-deoxychorismate + L-Glutamate (R01716, EC 2.6.1.85). Catalysed by para-aminobenzoate synthetase / 4-amino-4-deoxychorismate lyase: Lcho_0651.
4-Amino-4-deoxychorismate => 4-Aminobenzoate. 4-Amino-4-deoxychorismate <=> 4-Aminobenzoate + Pyruvate (R05553, EC 4.1.3.38). Catalysed by para-aminobenzoate synthetase / 4-amino-4-deoxychorismate lyase: Lcho_0651.
5,6,7,8-Tetrahydromethanopterin => Tetrahydrosarcinapterin. ATP + 5,6,7,8-Tetrahydromethanopterin + L-Glutamate <=> ADP + Orthophosphate + Tetrahydrosarcinapterin (R09594, EC 6.3.2.33). Catalysed by tetrahydromethanopterin:alpha-L-glutamate ligase: Lcho_3149.
7,8-Dihydromethanopterin => 5,6,7,8-Tetrahydromethanopterin. 5,6,7,8-Tetrahydromethanopterin + Acceptor <=> 7,8-Dihydromethanopterin + Reduced acceptor (R10802, EC 1.5.99.15). Catalysed by dihydromethanopterin reductase (acceptor): Lcho_3144.
5-Phospho-alpha-D-ribose 1-diphosphate + 4-Hydroxybenzoate => 4-(beta-D-Ribofuranosyl)phenol 5'-phosphate. 5-Phospho-alpha-D-ribose 1-diphosphate + 4-Hydroxybenzoate <=> 4-(beta-D-Ribofuranosyl)phenol 5'-phosphate + CO2 + Diphosphate (R11102, EC 2.4.2.54). Catalysed by beta-ribofuranosylaminobenzene 5'-phosphate synthase: Lcho_3153.
THF-polyglutamate <=> THF-polyglutamate. ATP + THF-polyglutamate(n) + L-Glutamate <=> ADP + Orthophosphate + THF-polyglutamate(n+1) (R04241, EC 6.3.2.17). Catalysed by dihydrofolate synthase / folylpolyglutamate synthase: Lcho_1685.

[Other genes on the map]
[EC:3.1.3.1]

[Compounds on the reference map, across all species]
GTP; Tetrahydrofolate; 5-Phospho-alpha-D-ribose 1-diphosphate; 4-Hydroxybenzoate; Chorismate; Glycolaldehyde; Dihydrobiopterin; Tetrahydrobiopterin; Dihydrofolate; Folate; 4-Aminobenzoate; Sepiapterin; Dihydropteroate; 5,6,7,8-Tetrahydromethanopterin; 6-(Hydroxymethyl)-7,8-dihydropterin; 2,5-Diamino-6-(5-phospho-D-ribosylamino)pyrimidin-4(3H)-one; Pyrimidodiazepine; 7,8-Dihydrobiopterin; THF-polyglutamate; 6-Pyruvoyltetrahydropterin; 6-Lactoyl-5,6,7,8-tetrahydropterin; 6-Hydroxymethyl-7,8-dihydropterin diphosphate; 7,8-Dihydroneopterin; 7,8-Dihydroneopterin 3'-triphosphate; Formamidopyrimidine nucleoside triphosphate; 2,5-Diaminopyrimidine nucleoside triphosphate; Molybdopterin; Dihydroneopterin phosphate; Neopterin; 7,8-Dihydromethanopterin; 2,5-Diamino-6-(5'-triphosphoryl-3',4'-trihydroxy-2'-oxopentyl)-amino-4-oxopyrimidine; Biopterin; THF-L-glutamate; 4-Amino-4-deoxychorismate; 4a-Hydroxytetrahydrobiopterin; 7-Cyano-7-carbaguanine; 7-Aminomethyl-7-carbaguanine; Molybdoenzyme molybdenum cofactor; Precursor Z; Tetrahydrosarcinapterin; Adenylated molybdopterin; Guanylyl molybdenum cofactor; 6-Carboxy-5,6,7,8-tetrahydropterin; 7-Carboxy-7-carbaguanine; L-threo-Tetrahydrobiopterin; 4-(beta-D-Ribofuranosyl)aniline 5'-phosphate; N-[(7,8-Dihydropterin-6-yl)methyl]-4-(beta-D-ribofuranosyl)aniline 5'-phosphate; 7,8-Dihydroneopterin 2'-phosphate; 7,8-Dihydroneopterin 2',3'-cyclic phosphate; 5,6,7,8-Tetrahydromonapterin; 7,8-Dihydromonapterin; 7,8-Dihydroxanthopterin; 7,8-Dihydromonapterin 3'-triphosphate; 4-(beta-D-Ribofuranosyl)phenol 5'-phosphate; (8S)-3',8-Cyclo-7,8-dihydroguanosine 5'-triphosphate; Cytidylyl molybdenum cofactor; Thio-molybdenum cofactor; 6-(1'-Hydroxy-2'-oxopropyl)-tetrahydropterin

[Modules complete in this genome]
Tetrahydrofolate biosynthesis, GTP => THF (M00126)
Molybdenum cofactor biosynthesis, GTP => molybdenum cofactor (M00880)

[Related pathways]
Purine metabolism; Benzoate degradation; Phenylalanine, tyrosine and tryptophan biosynthesis; One carbon pool by folate; Methane metabolism
